Organism: Saccharopolyspora flava. Proteins placed by automatic annotation (unreviewed entries).

Sub-pathway: N-formimidoyl-L-glutamate from L-histidine
Step 1 of 3: histidine ammonia-lyase (EC 4.3.1.3). Genes: SAMN05660874_00807 (A0A1I6PI28)
  L-histidine = trans-urocanate + NH4(+) [RHEA:21232]
Step 2 of 3: urocanate hydratase (EC 4.2.1.49). Genes: hutU (SAMN05660874_00806, A0A1I6PHZ5)
  4-imidazolone-5-propanoate = trans-urocanate + H2O [RHEA:13101]
Step 3 of 3: imidazolonepropionase (EC 3.5.2.7). Genes: hutI (SAMN05660874_00803, A0A1I6PHZ9)
  4-imidazolone-5-propanoate + H2O = N-formimidoyl-L-glutamate [RHEA:23660]

Pathway: L-histidine degradation into L-glutamate (amino-acid degradation) in Saccharopolyspora flava.
